L-homocysteine biosynthesis in Paenibacillus glucanolyticus

Class: Amino-acid biosynthesis. Proteins placed by automatic annotation (unreviewed entries).

Sub-pathway: L-homocysteine from S-adenosyl-L-homocysteine
Step 1 of 1: adenosylhomocysteinase (EC 3.13.2.1). Genes: ahcY (AWU65_18175, A0A163L0W4)
  S-adenosyl-L-homocysteine + H2O = L-homocysteine + adenosine [RHEA:21708]
